Bile acid biosynthesis in Circaetus pectoralis

Class: Lipid metabolism. Proteins placed by automatic annotation (unreviewed entries).

Other members. Genes: Cyp7a1 (CIRPEC_R03130, A0A7L4AJR2)
